# TIGIT
Organism: Bos taurus

Ligands in cell-cell communication lists:
- IGSF23: listed by ConnectomeDB2025; inferred from the human pair; PMID 19815499, 24658051
- NECTIN2: listed by ConnectomeDB2025; inferred from the human pair; PMID 19815499, 28515320, 37542773
- NECTIN4 (Nectin-4): listed by ConnectomeDB2025; inferred from the human pair; PMID 32503945, 37542773